Pathway: Galactose metabolism - Paracoccidioides lutzii Pb01
KEGG pathway pbl00052
Organism: Paracoccidioides lutzii Pb01 (Eukaryotes > Fungi > Ascomycetes > Eurotiomycetes)
Derived from the reference map by orthology, which does not show that the pathway is active here.
Class: Metabolism > Carbohydrate metabolism

## Galactose degradation, Leloir pathway, galactose => alpha-D-glucose-1P (module M00632, complete in this genome)
(1) D-Galactose <=> alpha-D-Galactose (R10619, EC 5.1.3.3). Catalysed by aldose 1-epimerase: PAAG_06057, PAAG_02103.
(2) alpha-D-Galactose => alpha-D-Galactose 1-phosphate. ATP + alpha-D-Galactose <=> ADP + alpha-D-Galactose 1-phosphate (R01092, EC 2.7.1.6). Catalysed by galactokinase: PAAG_01885.
(3) alpha-D-Galactose 1-phosphate + UDP-glucose <=> UDP-alpha-D-galactose + D-Glucose 1-phosphate. UDP-glucose + alpha-D-Galactose 1-phosphate <=> D-Glucose 1-phosphate + UDP-alpha-D-galactose (R00955, EC 2.7.7.12). Catalysed by UDPglucose--hexose-1-phosphate uridylyltransferase: PAAG_03697.
(4) UDP-alpha-D-galactose <=> UDP-glucose. UDP-glucose <=> UDP-alpha-D-galactose (R00291, EC 5.1.3.2). Catalysed by UDP-glucose 4-epimerase: PAAG_02280.

## Further reactions
  D-Galactonate => 2-Dehydro-3-deoxy-D-galactonate. D-Galactonate <=> 2-Dehydro-3-deoxy-D-galactonate + H2O (R03033, EC 4.2.1.6). Catalysed by galactonate dehydratase: PAAG_08641.
  D-Tagatose 6-phosphate <=> D-Tagatose 1,6-bisphosphate. D-Tagatose 6-phosphate + ATP <=> D-Tagatose 1,6-bisphosphate + ADP (R03236, EC 2.7.1.11). Catalysed by 6-phosphofructokinase 1: PAAG_01583.
  D-Tagatose 6-phosphate <=> D-Tagatose 1,6-bisphosphate. CTP + D-Tagatose 6-phosphate <=> CDP + D-Tagatose 1,6-bisphosphate (R03237, EC 2.7.1.11). Catalysed by 6-phosphofructokinase 1: PAAG_01583.
  D-Tagatose 6-phosphate <=> D-Tagatose 1,6-bisphosphate. UTP + D-Tagatose 6-phosphate <=> UDP + D-Tagatose 1,6-bisphosphate (R03238, EC 2.7.1.11). Catalysed by 6-phosphofructokinase 1: PAAG_01583.
  D-Tagatose 6-phosphate <=> D-Tagatose 1,6-bisphosphate. ITP + D-Tagatose 6-phosphate <=> IDP + D-Tagatose 1,6-bisphosphate (R03239, EC 2.7.1.11). Catalysed by 6-phosphofructokinase 1: PAAG_01583.
  alpha-D-Glucose <=> alpha-D-Glucose 6-phosphate. ATP + alpha-D-Glucose <=> ADP + alpha-D-Glucose 6-phosphate (R01786, EC 2.7.1.1). Catalysed by hexokinase: PAAG_06172, PAAG_01377, PAAG_01015.
  alpha-D-Galactosyl-(1->3)-1D-myo-inositol <=> D-Galactose + myo-Inositol. alpha-D-Galactosyl-(1->3)-1D-myo-inositol + H2O <=> myo-Inositol + D-Galactose (R01194, EC 3.2.1.22). Catalysed by alpha-galactosidase: PAAG_05254.
  Raffinose => Sucrose. Raffinose + H2O <=> D-Galactose + Sucrose (R01103, EC 3.2.1.22). Catalysed by alpha-galactosidase: PAAG_05254.
  Melibiose => D-Galactose + D-Glucose. Melibiose + H2O <=> D-Galactose + D-Glucose (R01101, EC 3.2.1.22). Catalysed by alpha-galactosidase: PAAG_05254.
  Stachyose => D-Galactose + Raffinose. Stachyose + H2O <=> Raffinose + D-Galactose (R03634, EC 3.2.1.22). Catalysed by alpha-galactosidase: PAAG_05254.
  D-Gal alpha 1->6D-Gal alpha 1->6D-Glucose => Melibiose + D-Galactose. D-Gal alpha 1->6D-Gal alpha 1->6D-Glucose + H2O <=> D-Galactose + Melibiose (R05549, EC 3.2.1.22). Catalysed by alpha-galactosidase: PAAG_05254.
  D-Glucose 1-phosphate <=> UDP-glucose. UTP + D-Glucose 1-phosphate <=> Diphosphate + UDP-glucose (R00289, EC 2.7.7.9). Catalysed by UTP--glucose-1-phosphate uridylyltransferase: PAAG_06817.
  D-Glucose 1-phosphate <=> alpha-D-Glucose 6-phosphate (R00959, EC 5.4.2.2). Catalysed by phosphoglucomutase: PAAG_03331, PAAG_02011 (PAAG_11415).
  3-beta-D-Galactosyl-sn-glycerol <=> Glycerol + D-Galactose. 3-beta-D-Galactosyl-sn-glycerol + H2O <=> D-Galactose + Glycerol (R01104, EC 3.2.1.22). Catalysed by alpha-galactosidase: PAAG_05254.
  Epimelibiose <=> D-Mannose + D-Galactose. Epimelibiose + H2O <=> D-Mannose + D-Galactose (R01329, EC 3.2.1.22). Catalysed by alpha-galactosidase: PAAG_05254.
  Melibiitol <=> D-Sorbitol + D-Galactose. Melibiitol + H2O <=> D-Sorbitol + D-Galactose (R02926, EC 3.2.1.22). Catalysed by alpha-galactosidase: PAAG_05254.

## Compounds on the reference map, across all species
UDP-glucose; D-Glucose; UDP-alpha-D-galactose; D-Fructose 6-phosphate; Sucrose; D-Fructose; D-Glucose 1-phosphate; Glycerone phosphate; Glycerol; D-Glyceraldehyde 3-phosphate; D-Galactose; myo-Inositol; D-Mannose; Lactose; alpha-D-Glucose; alpha-D-Galactose 1-phosphate; Raffinose; D-Glyceraldehyde; alpha-D-Glucose 6-phosphate; D-Sorbitol; D-Tagatose; D-Galactonate; alpha-D-Galactose; D-Tagatose 6-phosphate; D-Galactose 6-phosphate; N-Acetyl-D-galactosamine; 2-Dehydro-3-deoxy-D-galactonate; alpha-D-Galactosyl-(1->3)-1D-myo-inositol; 2-Dehydro-3-deoxy-6-phospho-D-galactonate; Stachyose; Galactitol; D-Galactosamine; D-Galactono-1,5-lactone; D-Galactono-1,4-lactone; UDP-alpha-D-galactofuranose; D-Tagatose 1,6-bisphosphate; Lactose 6'-phosphate; Melibiitol; Epimelibiose; 3-beta-D-Galactosyl-sn-glycerol; Melibiose; D-Gal alpha 1->6D-Gal alpha 1->6D-Glucose; Galactan; Galactitol 1-phosphate; N-Acetyl-D-galactosamine 6-phosphate; D-Galactosamine 6-phosphate

## Modules complete in this genome
  Galactose degradation, Leloir pathway, galactose => alpha-D-glucose-1P (M00632)
  UDP-Gal biosynthesis, Gal => UDP-Gal (M00554)
  UDP-Galf biosynthesis, UDP-Glc => UDP-Galf (M01004)

## Related pathways
  Glycolysis / Gluconeogenesis; Pentose phosphate pathway; Pentose and glucuronate interconversions; Fructose and mannose metabolism; Amino sugar and nucleotide sugar metabolism
